Path2Models BMID000000141079: N-Glycan biosynthesis
Organism: Methanocella paludicola (strain DSM 17711 / JCM 13418 / NBRC 101707 / SANAE)
2 reactions and 4 genes.
The model assigns no subsystems; reactions are grouped by the KEGG pathway of their KEGG reaction, so a group may be only a fragment of its pathway. Arrows are two-way because the pipeline did not curate directions.

- Dolichyl diphosphate + MNXM9288 <-> Protein asparagine + MNXM9308 in the intracellular. R05976_c (EC 2.4.99.18), encoded by MCP_RS13740 or MCP_RS13830. KEGG R05976.
- H(+) + GDP-alpha-D-mannose + Dolichyl phosphate <-> Dolichyl phosphate D-mannose + GDP(2-) in the intracellular. GDPmannose:dolichyl-phosphate O-beta-D-mannosyltransferase (EC 2.4.1.83), encoded by MCP_RS12290 or aglJ. KEGG R01009.